Peroxisomal fatty acid beta-oxidation in Colletotrichum shisoi

Class: Lipid metabolism. Proteins placed by automatic annotation (unreviewed entries).

Member: acyl-CoA oxidase (EC 1.3.3.6). Genes: ACX1 (CSHISOI_07301, A0A5Q4BMF2)
  a 2,3-saturated acyl-CoA + O2 = a (2E)-enoyl-CoA + H2O2 [RHEA:38959]
